Organism: Prasinoderma coloniale
Source: MapMan bin assignment (PLAZA 5.0)

Genes assigned to this bin (1):
- PRCOL_00002004

MapMan bin: RNA processing > mRNA silencing > miRNA pathway > pri-miRNA recruitment factor (STV1)
Identifier: 16.9.2.3
Parent bin: RNA processing > mRNA silencing > miRNA pathway
